L-isoleucine biosynthesis in Priestia veravalensis

Class: Amino-acid biosynthesis. Proteins placed by automatic annotation (unreviewed entries).

Sub-pathway: 2-oxobutanoate from L-threonine
Step 1 of 1: threonine ammonia-lyase (EC 4.3.1.19). Genes: ilvA (AS180_04855, A0A0V8JPQ5)
  L-threonine = 2-oxobutanoate + NH4(+) [RHEA:22108]

Sub-pathway: L-isoleucine from 2-oxobutanoate
Step 1 of 4: acetolactate synthase (EC 2.2.1.6). Genes: AS180_07200 (A0A0V8JNE2), AS180_07195 (A0A0V8JNX0)
  2 pyruvate + H(+) = (2S)-2-acetolactate + CO2 [RHEA:25249]
Step 2 of 4: ketol-acid reductoisomerase (NADP(+)) (EC 1.1.1.86); ketol-acid reductoisomerase [NAD(P)(+)] (EC 1.1.1.383). Genes: ilvC (AS180_07205, A0A0V8JNN1)
  (2R)-2,3-dihydroxy-3-methylbutanoate + NADP(+) = (2S)-2-acetolactate + NADPH + H(+) [RHEA:22068]
  (2R,3R)-2,3-dihydroxy-3-methylpentanoate + NADP(+) = (S)-2-ethyl-2-hydroxy-3-oxobutanoate + NADPH + H(+) [RHEA:13493]
Step 3 of 4: dihydroxy-acid dehydratase (EC 4.2.1.9). Genes: ilvD (AS180_02475, A0A0V8JQX8)
  (2R)-2,3-dihydroxy-3-methylbutanoate = 3-methyl-2-oxobutanoate + H2O [RHEA:24809]
  (2R,3R)-2,3-dihydroxy-3-methylpentanoate = (S)-3-methyl-2-oxopentanoate + H2O [RHEA:27694]
Step 4 of 4: branched-chain-amino-acid transaminase (EC 2.6.1.42). Genes: AS180_02455 (A0A0V8JQY3)
  L-valine + 2-oxoglutarate = 3-methyl-2-oxobutanoate + L-glutamate [RHEA:24813]
  L-leucine + 2-oxoglutarate = 4-methyl-2-oxopentanoate + L-glutamate [RHEA:18321]
  L-isoleucine + 2-oxoglutarate = (S)-3-methyl-2-oxopentanoate + L-glutamate [RHEA:24801]
